# TXLNGY
Organism: Homo sapiens
Evidence: text mining, prediction, high-throughput screens or automatic expansion of pathway diagrams; not curated as such by hand
Identifier: Q9BZA5
Protein name: Putative gamma-taxilin 2

Text-mined or predicted regulation:
1. Transcription factors without a cited paper, each regulates transcription of TXLNGY: HNF4A [PAZAR, DoRothEA confidence D]